Lateral root emergence

Organism: Arachis hypogaea
Source: Plant Reactome R-AHY-9675304; GO: lateral root development (GO:0048527)

Inferred computationally, by protein orthology, from the curated rice pathway; names of forms and residue numbers follow that pathway's proteins.

Part of: Lateral root development

Steps:

(1) Expression of ARF3
Outputs: Homologues of ARF15
Compartment: nucleoplasm
Where:
  Homologues of ARF15 = any of LOC112783558, LOC112733548, LOC112791518, LOC112714531

Genes (4): LOC112714531, LOC112733548, LOC112783558, LOC112791518